One subsystem of KBase model GCF_000981505.1, a genome-scale metabolic model of Candidatus Methylopumilus planktonicus: 19 reactions and 16 genes.
The model file names no subsystems; reactions are grouped by the subsystem or pathway that their identifiers have in BiGG, VMH, KEGG or MetaCyc, so a group may be only a fragment of its pathway.

1. ATP:shikimate 3-phosphotransferase, EC 2.7.1.71
   ATP + Shikimate <-> ADP + H+ + 3-phosphoshikimate  (cytosol)
   Genes: BN1208_RS06490

2. Phosphoenolpyruvate:3-phosphoshikimate 5-O-(1-carboxyvinyl)-transferase, EC 2.5.1.19
   Phosphoenolpyruvate + 3-phosphoshikimate <-> Phosphate + 5-O--1-Carboxyvinyl-3-phosphoshikimate  (cytosol)
   Genes: BN1208_RS03275

3. 5-O-(1-Carboxyvinyl)-3-phosphoshikimate phosphate-lyase (chorismate-forming), EC 4.2.3.5
   5-O--1-Carboxyvinyl-3-phosphoshikimate -> Phosphate + Chorismate  (cytosol)
   Genes: BN1208_RS01850

4. Chorismate pyruvate-lyase (amino-accepting), EC 4.1.3.27
   L-Glutamine + Chorismate -> Pyruvate + L-Glutamate + H+ + Anthranilate  (cytosol)
   Genes: BN1208_RS06545 and BN1208_RS06540

5. N-(5-Phospho-D-ribosyl)anthranilate:pyrophosphate phosphoribosyl-transferase, EC 2.4.2.18
   Anthranilate + PRPP -> PPi + H+ + N-5-phosphoribosyl-anthranilate  (cytosol)
   Genes: BN1208_RS06535

6. N-(5-Phospho-beta-D-ribosyl)anthranilate ketol-isomerase, EC 5.3.1.24
   N-5-phosphoribosyl-anthranilate -> 1-(2-carboxyphenylamino)-1-deoxyribulose 5-phosphate  (cytosol)

7. 1-(2-Carboxyphenylamino)-1-deoxy-D-ribulose-5-phosphate carboxy-lyase(cyclizing), EC 4.1.1.48
   H+ + 1-(2-carboxyphenylamino)-1-deoxyribulose 5-phosphate -> H2O + CO2 + Indoleglycerol phosphate  (cytosol)
   Genes: BN1208_RS06530

8. (1S,2R)-1-C-(indol-3-yl)glycerol 3-phosphate D-glyceraldehyde-3-phosphate-lyase, EC 4.1.2.8, 4.2.1.20
   Indoleglycerol phosphate <-> Glyceraldehyde3-phosphate + indol  (cytosol)
   Genes: BN1208_RS03515 and BN1208_RS03510

9. L-serine hydro-lyase (adding indole; L-tryptophan-forming), EC 4.2.1.122, 4.2.1.20
   L-Serine + indol -> H2O + L-Tryptophan  (cytosol)
   Genes: BN1208_RS03515 and BN1208_RS03510

10. chorismate pyruvate-lyase (amino-accepting; anthranilate-forming), EC 4.1.3.27
   NH3 + Chorismate -> H2O + Pyruvate + H+ + Anthranilate  (cytosol)
   Genes: BN1208_RS06545 and BN1208_RS06540

11. Chorismate pyruvatemutase, EC 5.4.99.5
   Chorismate -> Prephenate  (cytosol)

12. Prephenate:NAD+ oxidoreductase(decarboxylating), EC 1.3.1.12
   NAD + Prephenate -> NADH + CO2 + p-hydroxyphenylpyruvate  (cytosol)
   Genes: BN1208_RS03280

13. Prephenate:NADP+ oxidoreductase(decarboxylating), EC 1.3.1.13
   NADP + Prephenate -> NADPH + CO2 + p-hydroxyphenylpyruvate  (cytosol)
   Genes: BN1208_RS03280

14. prephenate hydro-lyase (decarboxylating; phenylpyruvate-forming), EC 4.2.1.51, 4.2.1.91
   H+ + Prephenate -> H2O + CO2 + Phenylpyruvate  (cytosol)
   Genes: BN1208_RS03560

15. L-arogenate:2-oxoglutarate aminotransferase, EC 2.6.1.57, 2.6.1.78
   Oxaloacetate + Pretyrosine <-> L-Aspartate + Prephenate  (cytosol)
   Genes: BN1208_RS03565

16. Shikimate:NADP+ 3-oxidoreductase, EC 1.1.1.25, 1.1.1.282
   NADP + Shikimate <-> NADPH + H+ + 3-Dehydroshikimate  (cytosol)
   Genes: BN1208_RS06400

17. Phosphoenolpyruvate:D-erythrose-4-phosphate C-(1-carboxyvinyl)transferase (phosphate hydrolysing, 2-carboxy-2-oxoethyl-forming), EC 2.5.1.54, 4.1.2.15
   H2O + Phosphoenolpyruvate + D-Erythrose4-phosphate -> Phosphate + DAHP  (cytosol)
   Genes: BN1208_RS03570

18. 2-Dehydro-3-deoxy-D-arabino-heptonate 7-phosphate phosphate-lyase (cyclyzing), EC 4.2.3.4
   DAHP -> Phosphate + 5-Dehydroquinate  (cytosol)
   Genes: BN1208_RS06485

19. 3-Dehydroquinate hydro-lyase, EC 4.2.1.10
   5-Dehydroquinate -> H2O + 3-Dehydroshikimate  (cytosol)
   Genes: BN1208_RS00045

Subsystem: Phenylalanine, tyrosine and tryptophan biosynthesis